Organism: Longilinea arvoryzae. Proteins placed by automatic annotation (unreviewed entries).

Sub-pathway: (S)-tetrahydrodipicolinate from L-aspartate
Step 1 of 4: aspartate kinase (EC 2.7.2.4). Genes: LARV_01109 (A0A0S7B7H6)
  L-aspartate + ATP = 4-phospho-L-aspartate + ADP [RHEA:23776]

Sub-pathway: L-lysine from DL-2,6-diaminopimelate
Step 1 of 1: diaminopimelate decarboxylase (EC 4.1.1.20). Genes: lysA (LARV_01879, A0A0S7BGF7)
  meso-2,6-diaminopimelate + H(+) = L-lysine + CO2 [RHEA:15101]

Pathway: L-lysine biosynthesis via DAP pathway (amino-acid biosynthesis) in Longilinea arvoryzae.
